Organism: Proteiniphilum saccharofermentans M36, genome GCF_900095135.1 (Bacteroidota); 10 of 15 orthologous groups of one pathway present.

- AccB, Biotin carboxyl carrier protein (COG0511): PSM36_RS04725 (WP_076929314.1, 639 aa), PSM36_RS07045 (WP_076930162.1, 647 aa), PSM36_RS10530 (WP_076930861.1, 145 aa)
- FabD, Malonyl CoA-acyl carrier protein transacylase (COG0331; EC 2.3.1.39): PSM36_RS06475 (WP_076929947.1, 293 aa)
- FabH, 3-oxoacyl-[acyl-carrier-protein] synthase III (COG0332; EC 2.3.1.41;EC 2.3.1.180): PSM36_RS05645 (WP_076929592.1, 332 aa), PSM36_RS09995 (WP_076930776.1, 360 aa)
- FabG, 3-oxoacyl-[acyl-carrier-protein] reductase (COG1028; EC 1.1.1.100): PSM36_RS08125 (WP_076930495.1, 248 aa), PSM36_RS10700 (WP_076930887.1, 666 aa), PSM36_RS11500 (WP_076931010.1, 291 aa), PSM36_RS13705 (WP_076931404.1, 243 aa), PSM36_RS16760 (WP_076931877.1, 270 aa), PSM36_RS16860 (WP_076931891.1, 263 aa)
- FabA, 3-hydroxymyristoyl/3-hydroxydecanoyl-[acyl carrier protein] dehydratase (COG0764; EC 4.2.1.59): PSM36_RS02805 (WP_076928691.1, 159 aa), PSM36_RS11935 (WP_076931084.1, 460 aa), PSM36_RS13630 (WP_076931392.1, 123 aa), PSM36_RS13675 (WP_083711067.1, 149 aa)
- FabI, Enoyl-[acyl-carrier-protein] reductase (COG0623; EC 1.3.1.9): PSM36_RS16915 (WP_076931900.1, 285 aa)
- FabB, 3-oxoacyl-[acyl-carrier-protein] synthase (COG0304; EC 2.3.1.41): PSM36_RS01280 (WP_076928449.1, 420 aa), PSM36_RS02815 (WP_076928693.1, 398 aa), PSM36_RS13650 (WP_076931396.1, 289 aa), PSM36_RS13655 (WP_076931397.1, 394 aa), PSM36_RS13665 (WP_232001461.1, 584 aa), PSM36_RS13700 (WP_076931403.1, 407 aa)
- FadB, 3-hydroxyacyl-CoA dehydrogenase (COG1250; EC 1.1.1.35): PSM36_RS13500 (WP_076932273.1, 325 aa)
- CaiA, Acyl-CoA dehydrogenase (COG1960; EC 1.3.99.-): PSM36_RS07650 (WP_076930396.1, 572 aa)
- AcpP, Acyl carrier protein (COG0236): PSM36_RS01285 (WP_019539373.1, 78 aa), PSM36_RS02800 (WP_076928690.1, 126 aa), PSM36_RS13660 (WP_076931398.1, 85 aa)
Not found in this genome: AccA (COG0825), AccC (COG0439), AccD (COG0777), PaaJ (COG0183), CaiD (COG1024)

Pathway or system: Fatty acids biosynthesis.
